Murein Recycling in Orenia metallireducens Z6
Subsystem of EMBL GEMs Orenia metallireducens Z6, a genome-scale metabolic model of Orenia metallireducens Z6. It holds 14 reactions and 9 genes.
The model file names no subsystems; reactions are grouped by the subsystem or pathway that their identifiers have in BiGG, VMH, KEGG or MetaCyc, so a group may be only a fragment of its pathway.

1. Murein D,D-endopeptidase (murein5px4p) (periplasm)
   H2O + Two disacharide linked murein units, pentapeptide crosslinked tetrapeptide (A2pm->D-ala) (middle of chain) -> Two linked disacharide pentapeptide and tetrapeptide murein units (uncrosslinked, middle of chain)  (periplasm)

2. Murein L,D-endopeptidase (murein5px3p) (periplasm)
   H2O + Two disacharide linked murein units, pentapeptide corsslinked tripeptide (A2pm->A2pm) (middle of chain) -> Two linked disacharide pentapeptide and tripeptide murein units (uncrosslinked, middle of chain)  (periplasm)
   Genes: WP_068715024.1 or WP_068715026.1 or WP_068716971.1 or WP_068719759.1

3. Murein lytic transglycosylase (murein4p4p) (periplasm)
   Two linked disacharide tetrapeptide murein units (uncrosslinked, middle of chain) -> 2 N-Acetyl-D-glucosamine(anhydrous)N-Acetylmuramyl-tetrapeptide  (periplasm)
   Genes: WP_068718015.1 or WP_068718022.1 or WP_083189721.1

4. N-Acetyl-D-glucosamine(anhydrous)N-Acetylmuramyl-tetrapeptide L,D-carboxypeptidase (periplasmic)
   N-Acetyl-D-glucosamine(anhydrous)N-Acetylmuramyl-tetrapeptide + H2O -> D-Alanine + N-Acetyl-D-glucosamine(anhydrous)N-Acetylmuramyl-tripeptide  (periplasm)

5. N-Acetyl-D-glucosamine(anhydrous)N-Acetylmuramyl-tripeptide amidase (periplasm)
   N-Acetyl-D-glucosamine(anhydrous)N-Acetylmuramyl-tripeptide + H2O -> L-alanine-D-glutamate-meso-2,6-diaminoheptanedioate + N-Acetyl-D-glucosamine(anhydrous)N-Acetylmuramic acid  (periplasm)
   Genes: WP_068717581.1

6. GlcNAc-anhMurNAc tripeptide transport in via proton symport (periplasm)
   N-Acetyl-D-glucosamine(anhydrous)N-Acetylmuramyl-tripeptide [periplasm] + H+ [periplasm] -> N-Acetyl-D-glucosamine(anhydrous)N-Acetylmuramyl-tripeptide [cytosol] + H+ [cytosol]

7. N-Acetyl-D-glucosamine(anhydrous)N-Acetylmuramyl-tripeptide amidase
   N-Acetyl-D-glucosamine(anhydrous)N-Acetylmuramyl-tripeptide + H2O -> L-alanine-D-glutamate-meso-2,6-diaminoheptanedioate + N-Acetyl-D-glucosamine(anhydrous)N-Acetylmuramic acid  (cytosol)
   Genes: WP_068717581.1

8. L-alanyl-gamma-D-glutamyl-meso-diaminopimelate hydrolase
   L-alanine-D-glutamate-meso-2,6-diaminoheptanedioate + H2O -> Meso-2,6-Diaminoheptanedioate + L-alanine-D-glutamate  (cytosol)

9. L-alanyl-gamma-glutamate epimerase, EC 5.1.1.20
   L-alanine-D-glutamate <-> L-alanine-L-glutamate  (cytosol)

10. L-alanyl-gamma-L-glutamate peptidase, EC 3.4.13.18
   L-alanine-L-glutamate + H2O -> L-Alanine + L-Glutamate  (cytosol)
   Genes: WP_068716426.1

11. N-Acetyl-D-glucosamine(anhydrous)N-Acetylmuramyl beta -1,4-N-acetylglucosaminidase
   N-Acetyl-D-glucosamine(anhydrous)N-Acetylmuramic acid + H2O -> N-Acetyl-D-glucosamine + 1,6-anhydrous-N-Acetylmuramate  (cytosol)

12. N-acetylglucosamine kinase, EC 2.7.1.59
   N-Acetyl-D-glucosamine + ATP -> N-Acetyl-D-glucosamine 6-phosphate + ADP + H+  (cytosol)

13. 1,6-anhydrous-N-Acetylmuramate kinase
   1,6-anhydrous-N-Acetylmuramate + ATP + H2O -> N-acetylmuramate 6-phosphate + ADP + H+  (cytosol)

14. Murein lytic transglycosylase (murein4p3p) (periplasm)
   Two linked disacharide tetrapeptide and tripeptide murein units (uncrosslinked, middle of chain) -> N-Acetyl-D-glucosamine(anhydrous)N-Acetylmuramyl-tripeptide + N-Acetyl-D-glucosamine(anhydrous)N-Acetylmuramyl-tetrapeptide  (periplasm)
   Genes: WP_068718015.1 or WP_068718022.1 or WP_083189721.1